UMP biosynthesis via salvage pathway in Amanita muscaria Koide BX008

Class: Pyrimidine metabolism. Proteins placed by automatic annotation (unreviewed entries).

Sub-pathway: UMP from uridine
Step 1 of 1: uridine/cytidine kinase (EC 2.7.1.48). Genes: M378DRAFT_73495 (A0A0C2XDT1)
  cytidine + ATP = CMP + ADP + H(+) [RHEA:24674]
  uridine + ATP = UMP + ADP + H(+) [RHEA:16825]
